A KEGG organism pathway
Organism: Ctenopharyngodon idella (grass carp) (Eukaryotes > Animals > Fishes > Cypriniformes)
The steps and any description are KEGG's general ones. This genome's genes are matched to them by orthology.

[Reactions]
  L-Cysteine => 3-Sulfino-L-alanine. L-Cysteine + Oxygen <=> 3-Sulfino-L-alanine (R00893, EC 1.13.11.20). Catalysed by cysteine dioxygenase: cdo1 (127517338).
  L-Cysteate => Taurine. L-Cysteate <=> Taurine + CO2 (R01682, EC 4.1.1.15, 4.1.1.29). Catalysed by glutamate decarboxylase: gad3 (127502152), gad2 (127505692), gad1b (127514299), gad1a (127519222); sulfinoalanine decarboxylase / aspartate 1-decarboxylase: csad (127505440).
  Taurine => 5-L-Glutamyl-taurine. (5-L-Glutamyl)-peptide + Taurine <=> Peptide + 5-L-Glutamyl-taurine (R01687, EC 2.3.2.2). Catalysed by gamma-glutamyltranspeptidase / glutathione hydrolase: 127504600, si:ch73-337l15.2 (127512905); gamma-glutamyltranspeptidase / glutathione hydrolase / leukotriene-C4 hydrolase: ggt1b (127521794).
  3-Sulfino-L-alanine => Hypotaurine. 3-Sulfino-L-alanine <=> Hypotaurine + CO2 (R02466, EC 4.1.1.15, 4.1.1.29). Catalysed by glutamate decarboxylase: gad3, gad2, gad1b, gad1a; sulfinoalanine decarboxylase / aspartate 1-decarboxylase: csad.
  Hypotaurine => Taurine. Hypotaurine + NADPH + H+ + Oxygen <=> Taurine + NADP+ + H2O (R12959, EC 1.8.1.-). Catalysed by dimethylaniline monooxygenase (N-oxide forming) / hypotaurine monooxygenase: si:dkey-239i20.2 (127502673), si:dkey-239i20.4 (127502676).

This pathway is Taurine and hypotaurine metabolism - Ctenopharyngodon idella (grass carp).
KEGG pathway cide00430
Class: Metabolism > Metabolism of other amino acids
